# Pathogenic Escherichia coli infection - Leclercia sp. W17
KEGG pathway lee05130
Organism: Leclercia sp. W17 (Prokaryotes > Bacteria > Enterobacteria > Leclercia)
The steps and any description are KEGG's general ones. This genome's genes are matched to them by orthology.
Class: Human Diseases > Infectious disease: bacterial

Enteropathogenic E. coli (EPEC) and enterohemorrhagic E. coli (EHEC) are closely related pathogenic strains of Escherichia coli. The hallmark of EPEC/EHEC infections is induction of attaching and effacing (A/E) lesions that damage intestinal epithelial cells. The capacity to form A/E lesions is encoded mainly by the locus of enterocyte effacement (LEE) pathogenicity island. Tir, Map, EspF, EspG are known LEE-encoded effector proteins secreted via the type III secretion system, which is also LEE-encoded, into the host cell. EPEC and EHEC Tir's link the extracellular bacterium to the cell cytoskeleton. Map and EspF are involved in mitochondrion membrane permeabilization. EspG interacts with tubulins and stimulates microtubule destabilization. LEE-encoded adhesin or intimin (Eae) is exported via the general secretory pathway to the periplasm, where it is inserted into the outer membrane. In addition to Tir, two potential host cell-carried intimin receptors, beta1 integrin (ITGB1) and nucleolin (NCL), have so far been identified. The distinguishing feature of EHEC is the elaboration of Shiga-like toxin (Stx). Stx cleaves ribosomal RNA, thereby disrupting protein synthesis and killing the intoxicated epithelial or endothelial cells.

## Genes
- gap (DVA44_11070): type I glyceraldehyde-3-phosphate dehydrogenase [K00134; EC 1.2.1.12]
- DVA44_14355: glyceraldehyde-3-phosphate dehydrogenase [K00134; EC 1.2.1.12]
